Regulon: Tp57577_TGAC_v2_gene10493 targets
Species: Trifolium pratense
Database: PlantRegMap
Method: promoter scan with the factor's binding motif, no further support

Genes with the motif in their promoter (259):
Tp57577_TGAC_v2_gene10081, Tp57577_TGAC_v2_gene10128, Tp57577_TGAC_v2_gene10330, Tp57577_TGAC_v2_gene10348, Tp57577_TGAC_v2_gene10375, Tp57577_TGAC_v2_gene10380, Tp57577_TGAC_v2_gene10715, Tp57577_TGAC_v2_gene10911, Tp57577_TGAC_v2_gene11068, Tp57577_TGAC_v2_gene11095, Tp57577_TGAC_v2_gene1121, Tp57577_TGAC_v2_gene11335, Tp57577_TGAC_v2_gene11382, Tp57577_TGAC_v2_gene11424, Tp57577_TGAC_v2_gene11502, Tp57577_TGAC_v2_gene11619, Tp57577_TGAC_v2_gene11693, Tp57577_TGAC_v2_gene11701, Tp57577_TGAC_v2_gene11947, Tp57577_TGAC_v2_gene12318, Tp57577_TGAC_v2_gene12345, Tp57577_TGAC_v2_gene12346, Tp57577_TGAC_v2_gene12403, Tp57577_TGAC_v2_gene12681, Tp57577_TGAC_v2_gene12723,
Tp57577_TGAC_v2_gene13010, Tp57577_TGAC_v2_gene13149, Tp57577_TGAC_v2_gene13161, Tp57577_TGAC_v2_gene13545, Tp57577_TGAC_v2_gene14116, Tp57577_TGAC_v2_gene14419, Tp57577_TGAC_v2_gene14432, Tp57577_TGAC_v2_gene14467, Tp57577_TGAC_v2_gene14503, Tp57577_TGAC_v2_gene14509, Tp57577_TGAC_v2_gene14530, Tp57577_TGAC_v2_gene15406, Tp57577_TGAC_v2_gene1541, Tp57577_TGAC_v2_gene15567, Tp57577_TGAC_v2_gene15835, Tp57577_TGAC_v2_gene15924, Tp57577_TGAC_v2_gene15960, Tp57577_TGAC_v2_gene16339, Tp57577_TGAC_v2_gene1634, Tp57577_TGAC_v2_gene16407, Tp57577_TGAC_v2_gene16460, Tp57577_TGAC_v2_gene16462, Tp57577_TGAC_v2_gene16630, Tp57577_TGAC_v2_gene16725, Tp57577_TGAC_v2_gene16729,
Tp57577_TGAC_v2_gene17232, Tp57577_TGAC_v2_gene17420, Tp57577_TGAC_v2_gene17534, Tp57577_TGAC_v2_gene1759, Tp57577_TGAC_v2_gene1765, Tp57577_TGAC_v2_gene17931, Tp57577_TGAC_v2_gene18313, Tp57577_TGAC_v2_gene18407, Tp57577_TGAC_v2_gene18431, Tp57577_TGAC_v2_gene18472, Tp57577_TGAC_v2_gene18486, Tp57577_TGAC_v2_gene18633, Tp57577_TGAC_v2_gene18842, Tp57577_TGAC_v2_gene18936, Tp57577_TGAC_v2_gene19049, Tp57577_TGAC_v2_gene19101, Tp57577_TGAC_v2_gene1934, Tp57577_TGAC_v2_gene19701, Tp57577_TGAC_v2_gene19722, Tp57577_TGAC_v2_gene19973, Tp57577_TGAC_v2_gene20017, Tp57577_TGAC_v2_gene2032, Tp57577_TGAC_v2_gene20695, Tp57577_TGAC_v2_gene20703, Tp57577_TGAC_v2_gene20833,
Tp57577_TGAC_v2_gene20834, Tp57577_TGAC_v2_gene20930, Tp57577_TGAC_v2_gene21226, Tp57577_TGAC_v2_gene21251, Tp57577_TGAC_v2_gene21410, Tp57577_TGAC_v2_gene21597, Tp57577_TGAC_v2_gene22037, Tp57577_TGAC_v2_gene22199, Tp57577_TGAC_v2_gene22207, Tp57577_TGAC_v2_gene22276, Tp57577_TGAC_v2_gene22370, Tp57577_TGAC_v2_gene2258, Tp57577_TGAC_v2_gene22597, Tp57577_TGAC_v2_gene22854, Tp57577_TGAC_v2_gene23007, Tp57577_TGAC_v2_gene23057, Tp57577_TGAC_v2_gene23270, Tp57577_TGAC_v2_gene23317, Tp57577_TGAC_v2_gene23345, Tp57577_TGAC_v2_gene23575, Tp57577_TGAC_v2_gene23624, Tp57577_TGAC_v2_gene23703, Tp57577_TGAC_v2_gene23766, Tp57577_TGAC_v2_gene23847, Tp57577_TGAC_v2_gene23924,
Tp57577_TGAC_v2_gene24199, Tp57577_TGAC_v2_gene24353, Tp57577_TGAC_v2_gene24373, Tp57577_TGAC_v2_gene24642, Tp57577_TGAC_v2_gene24830, Tp57577_TGAC_v2_gene25277, Tp57577_TGAC_v2_gene25661, Tp57577_TGAC_v2_gene25694, Tp57577_TGAC_v2_gene25742, Tp57577_TGAC_v2_gene26291, Tp57577_TGAC_v2_gene26402, Tp57577_TGAC_v2_gene26494, Tp57577_TGAC_v2_gene26664, Tp57577_TGAC_v2_gene26726, Tp57577_TGAC_v2_gene27, Tp57577_TGAC_v2_gene27138, Tp57577_TGAC_v2_gene27593, Tp57577_TGAC_v2_gene2760, Tp57577_TGAC_v2_gene27890, Tp57577_TGAC_v2_gene28083, Tp57577_TGAC_v2_gene28131, Tp57577_TGAC_v2_gene28186, Tp57577_TGAC_v2_gene28254, Tp57577_TGAC_v2_gene28306, Tp57577_TGAC_v2_gene28414,
Tp57577_TGAC_v2_gene28535, Tp57577_TGAC_v2_gene28536, Tp57577_TGAC_v2_gene28607, Tp57577_TGAC_v2_gene2874, Tp57577_TGAC_v2_gene28748, Tp57577_TGAC_v2_gene28774, Tp57577_TGAC_v2_gene29167, Tp57577_TGAC_v2_gene29172, Tp57577_TGAC_v2_gene29259, Tp57577_TGAC_v2_gene29293, Tp57577_TGAC_v2_gene29366, Tp57577_TGAC_v2_gene29704, Tp57577_TGAC_v2_gene29877, Tp57577_TGAC_v2_gene29963, Tp57577_TGAC_v2_gene30026, Tp57577_TGAC_v2_gene30103, Tp57577_TGAC_v2_gene30372, Tp57577_TGAC_v2_gene30464, Tp57577_TGAC_v2_gene30472, Tp57577_TGAC_v2_gene30692, Tp57577_TGAC_v2_gene30986, Tp57577_TGAC_v2_gene31015, Tp57577_TGAC_v2_gene3110, Tp57577_TGAC_v2_gene31204, Tp57577_TGAC_v2_gene31587,
Tp57577_TGAC_v2_gene31697, Tp57577_TGAC_v2_gene31905, Tp57577_TGAC_v2_gene3192, Tp57577_TGAC_v2_gene32212, Tp57577_TGAC_v2_gene32262, Tp57577_TGAC_v2_gene32331, Tp57577_TGAC_v2_gene32430, Tp57577_TGAC_v2_gene3252, Tp57577_TGAC_v2_gene32596, Tp57577_TGAC_v2_gene32871, Tp57577_TGAC_v2_gene32983, Tp57577_TGAC_v2_gene33040, Tp57577_TGAC_v2_gene33151, Tp57577_TGAC_v2_gene33351, Tp57577_TGAC_v2_gene33905, Tp57577_TGAC_v2_gene34015, Tp57577_TGAC_v2_gene3427, Tp57577_TGAC_v2_gene34309, Tp57577_TGAC_v2_gene34693, Tp57577_TGAC_v2_gene34707, Tp57577_TGAC_v2_gene34744, Tp57577_TGAC_v2_gene34821, Tp57577_TGAC_v2_gene34869, Tp57577_TGAC_v2_gene35158, Tp57577_TGAC_v2_gene3516,
Tp57577_TGAC_v2_gene3518, Tp57577_TGAC_v2_gene35281, Tp57577_TGAC_v2_gene35496, Tp57577_TGAC_v2_gene3554, Tp57577_TGAC_v2_gene35591, Tp57577_TGAC_v2_gene35894, Tp57577_TGAC_v2_gene3614, Tp57577_TGAC_v2_gene36214, Tp57577_TGAC_v2_gene36261, Tp57577_TGAC_v2_gene36310, Tp57577_TGAC_v2_gene36390, Tp57577_TGAC_v2_gene36475, Tp57577_TGAC_v2_gene36548, Tp57577_TGAC_v2_gene36678, Tp57577_TGAC_v2_gene36916, Tp57577_TGAC_v2_gene37001, Tp57577_TGAC_v2_gene37057, Tp57577_TGAC_v2_gene37086, Tp57577_TGAC_v2_gene3709, Tp57577_TGAC_v2_gene37143, Tp57577_TGAC_v2_gene3717, Tp57577_TGAC_v2_gene37248, Tp57577_TGAC_v2_gene37423, Tp57577_TGAC_v2_gene37916, Tp57577_TGAC_v2_gene37981,
Tp57577_TGAC_v2_gene38203, Tp57577_TGAC_v2_gene38333, Tp57577_TGAC_v2_gene38383, Tp57577_TGAC_v2_gene38409, Tp57577_TGAC_v2_gene38486, Tp57577_TGAC_v2_gene38499, Tp57577_TGAC_v2_gene38584, Tp57577_TGAC_v2_gene39079, Tp57577_TGAC_v2_gene39335, Tp57577_TGAC_v2_gene39646, Tp57577_TGAC_v2_gene39652, Tp57577_TGAC_v2_gene39711, Tp57577_TGAC_v2_gene40233, Tp57577_TGAC_v2_gene40278, Tp57577_TGAC_v2_gene40299, Tp57577_TGAC_v2_gene40345, Tp57577_TGAC_v2_gene40487, Tp57577_TGAC_v2_gene40564, Tp57577_TGAC_v2_gene40664, Tp57577_TGAC_v2_gene4288, Tp57577_TGAC_v2_gene4535, Tp57577_TGAC_v2_gene4774, Tp57577_TGAC_v2_gene4804, Tp57577_TGAC_v2_gene4977, Tp57577_TGAC_v2_gene5175,
Tp57577_TGAC_v2_gene5668, Tp57577_TGAC_v2_gene6082, Tp57577_TGAC_v2_gene6099, Tp57577_TGAC_v2_gene626, Tp57577_TGAC_v2_gene6292, Tp57577_TGAC_v2_gene6556, Tp57577_TGAC_v2_gene6632, Tp57577_TGAC_v2_gene6701, Tp57577_TGAC_v2_gene6908, Tp57577_TGAC_v2_gene6930, Tp57577_TGAC_v2_gene6971, Tp57577_TGAC_v2_gene730, Tp57577_TGAC_v2_gene7399, Tp57577_TGAC_v2_gene7460, Tp57577_TGAC_v2_gene7583, Tp57577_TGAC_v2_gene7629, Tp57577_TGAC_v2_gene7688, Tp57577_TGAC_v2_gene7825, Tp57577_TGAC_v2_gene8375, Tp57577_TGAC_v2_gene8402, Tp57577_TGAC_v2_gene8425, Tp57577_TGAC_v2_gene8466, Tp57577_TGAC_v2_gene8468, Tp57577_TGAC_v2_gene8494, Tp57577_TGAC_v2_gene9129,
Tp57577_TGAC_v2_gene946, Tp57577_TGAC_v2_gene951, Tp57577_TGAC_v2_gene974, Tp57577_TGAC_v2_gene9772, Tp57577_TGAC_v2_gene990, Tp57577_TGAC_v2_gene991, Tp57577_TGAC_v2_gene9927, Tp57577_TGAC_v2_gene9932, Tp57577_TGAC_v2_gene9979
